Alanine, aspartate and glutamate metabolism in Komagataella pastoris (genes given as their S. cerevisiae orthologs)
Subsystem of ecModel (Yeast-Species-GEMs, ec_Komagataella_pastoris_GEM), a genome-scale metabolic model of Komagataella pastoris (genes given as their S. cerevisiae orthologs). It holds 43 reactions and 22 genes.

reaction | equation | compartment | EC | gene rule | PMID
r_0151No1: adenylosuccinate lyase (AICAR) (No1) | 5'-phosphoribosyl-4-(N-succinocarboxamide)-5-aminoimidazole + 3.7037e-05 prot_Q05911 -> AICAR + fumarate | cytoplasm | - | ADE13 | -
r_0152_REVNo1: adenylosuccinate lyase (reversible) (No1) | AMP + fumarate + 9.5785e-05 prot_Q05911 -> adenylo-succinate | cytoplasm | - | ADE13 | -
r_0152No1: adenylosuccinate lyase (No1) | adenylo-succinate + 3.7037e-05 prot_Q05911 -> AMP + fumarate | cytoplasm | - | ADE13 | -
r_0207_REVNo1: argininosuccinate lyase (reversible) (No1) | fumarate + L-arginine + 2.7503e-05 prot_P38707 -> (N(omega)-L-arginino)succinic acid | cytoplasm | - | DED81 | -
r_0207No1: argininosuccinate lyase (No1) | (N(omega)-L-arginino)succinic acid + 2.7503e-05 prot_P38707 -> fumarate + L-arginine | cytoplasm | - | DED81 | -
r_0208_REVNo1: argininosuccinate synthase (reversible) (No1) | (N(omega)-L-arginino)succinic acid + AMP + diphosphate + H+ + 1.6101e-05 prot_P22768 -> ATP + L-aspartate + L-citrulline | cytoplasm | - | ARG1 | -
r_0153No1: adenylosuccinate synthase (No1) | GTP + IMP + L-aspartate + 5.0505e-05 prot_P80210 -> adenylo-succinate + GDP + 2 H+ + phosphate | cytoplasm | - | ADE12 | -
r_0208No1: argininosuccinate synthase (No1) | ATP + L-aspartate + L-citrulline + 1.6101e-05 prot_P22768 -> (N(omega)-L-arginino)succinic acid + AMP + diphosphate + H+ | cytoplasm | - | ARG1 | -
r_0211No1: asparagine synthase (glutamine-hydrolysing) (No1) | ATP + H2O + L-aspartate + L-glutamine + 4.5687e-05 prot_P49089 -> AMP + diphosphate + H+ + L-asparagine + L-glutamate | cytoplasm | - | ASN1 | -
r_0679No1: L-asparaginase (No1) | H2O + L-asparagine + 4.8554e-08 prot_P38986 -> ammonium + L-aspartate | cytoplasm | - | ASP1 | -
r_0214No1: aspartate carbamoyltransferase (No1) | carbamoyl phosphate + L-aspartate + 6.6613e-07 prot_P07259 -> H+ + N-carbamoyl-L-aspartate + phosphate | cytoplasm | - | URA2 | -
arm_r_0216: aspartate transaminase (arm) | 2-oxoglutarate + L-aspartate -> pmet_r_0216 | cytoplasm | - | AAT2 or AAT1 | -
r_0216No1: aspartate transaminase (No1) | pmet_r_0216 + 5.2411e-07 prot_P23542 -> L-glutamate + oxaloacetate | cytoplasm | - | AAT2 | -
r_0469No1: glutamate decarboxylase (No1) | H+ + L-glutamate + 4.6874e-06 prot_Q04792 -> CO2 + gamma-aminobutyrate | cytoplasm | - | GAD1 | -
r_0068No1: 4-aminobutyrate transaminase (No1) | 2-oxoglutarate + gamma-aminobutyrate + 5.8603e-06 prot_P17649 -> L-glutamate + succinic semialdehyde | cytoplasm | - | UGA1 | -
r_0470No1: glutamate dehydrogenase (NAD) (No1) | H2O + L-glutamate + NAD + 1.1574e-05 prot_P33327 -> 2-oxoglutarate + ammonium + H+ + NADH | cytoplasm | - | GDH2 | -
r_0471No1: glutamate dehydrogenase (NADP) (No1) | 2-oxoglutarate + ammonium + H+ + NADPH + 9.6956e-09 prot_P39708 -> H2O + L-glutamate + NADP(+) | cytoplasm | - | GDH3 | -
r_0476No1: glutamine synthetase (No1) | ammonium + ATP + L-glutamate + 5.2709e-06 prot_P32288 -> ADP + H+ + L-glutamine + phosphate | cytoplasm | - | GLN1 | -
r_0250No1: carbamoyl-phosphate synthase (glutamine-hydrolysing) (No1) | 2 ATP + bicarbonate + H2O + L-glutamine + 1.0443e-07 prot_P07259 + 1.0443e-07 prot_P07258 -> 2 ADP + carbamoyl phosphate + 2 H+ + L-glutamate + phosphate | cytoplasm | - | URA2 and CPA1 | -
arm_r_0216_REV: aspartate transaminase (reversible) (arm) | L-glutamate + oxaloacetate -> pmet_r_0216_REV | cytoplasm | - | AAT2 or AAT1 | -
r_0216_REVNo1: aspartate transaminase (reversible) (No1) | 4.1459e-07 prot_P23542 + pmet_r_0216_REV -> 2-oxoglutarate + L-aspartate | cytoplasm | - | AAT2 | -
r_0472No1: glutamate synthase (NADH2) (No1) | 2-oxoglutarate + H+ + L-glutamine + NADH + 3.9683e-06 prot_Q12680 -> 2 L-glutamate + NAD | cytoplasm | - | GLT1 | -
r_0681No1: L-erythro-4-hydroxyglutamate:2-oxoglutarate aminotransferase (No1) | 2-oxoglutarate + erythro-4-hydroxy-L-glutamic acid + 8.6266e-07 prot_P23542 -> 4-hydroxy-2-oxoglutarate + L-glutamate | cytoplasm | - | AAT2 | -
r_0216_REVNo2: aspartate transaminase (reversible) (No2) | 4.1459e-07 prot_Q01802 + pmet_r_0216_REV -> 2-oxoglutarate + L-aspartate | cytoplasm | - | AAT1 | -
r_0477No1: glutamine-fructose-6-phosphate transaminase (No1) | D-fructose 6-phosphate + L-glutamine + 7.8247e-06 prot_P14742 -> alpha-D-glucosamine 6-phosphate + L-glutamate | cytoplasm | - | GFA1 | -
r_0915No1: phosphoribosylpyrophosphate amidotransferase (No1) | H2O + L-glutamine + PRPP + 1.3355e-07 prot_P04046 -> 5-phosphoribosylamine + diphosphate + L-glutamate | cytoplasm | - | ADE4 | -
r_1023No1: succinate-semialdehyde dehydrogenase (NADP) (No1) | H2O + NADP(+) + succinic semialdehyde + 1.2291e-05 prot_P38067 -> 2 H+ + NADPH + succinate | cytoplasm | - | UGA2 | -
r_0216No2: aspartate transaminase (No2) | pmet_r_0216 + 5.2411e-07 prot_Q01802 -> L-glutamate + oxaloacetate | cytoplasm | - | AAT1 | -
r_0156No1: alanine glyoxylate aminotransferase (No1) | glyoxylate + L-alanine + 2.1204e-06 prot_P43567 -> L-glycine + pyruvate | cytoplasm | - | AGX1 | -
r_0012No1: 1-pyrroline-5-carboxylate dehydrogenase (No1) | 1-pyrroline-5-carboxylate [mitochondrion] + 2 H2O [mitochondrion] + NAD [mitochondrion] + 1.1111e-05 prot_P07275 [cytoplasm] -> H+ [mitochondrion] + L-glutamate [mitochondrion] + NADH [mitochondrion] | several | - | PUT2 | -
r_0217No1: aspartate transaminase (No1) | L-glutamate [mitochondrion] + oxaloacetate [mitochondrion] + 4.1459e-07 prot_Q01802 [cytoplasm] -> 2-oxoglutarate [mitochondrion] + L-aspartate [mitochondrion] | several | - | AAT1 | -
r_0674No1: L-alanine transaminase (No1) | 2-oxoglutarate [mitochondrion] + L-alanine [mitochondrion] + 1.634e-06 prot_P52893 [cytoplasm] -> L-glutamate [mitochondrion] + pyruvate [mitochondrion] | several | - | ALT1 | -
r_0012_REVNo1: 1-pyrroline-5-carboxylate dehydrogenase (reversible) (No1) | H+ [mitochondrion] + L-glutamate [mitochondrion] + NADH [mitochondrion] + 1.1111e-05 prot_P07275 [cytoplasm] -> 1-pyrroline-5-carboxylate [mitochondrion] + 2 H2O [mitochondrion] + NAD [mitochondrion] | several | - | PUT2 | -
r_0674_REVNo1: L-alanine transaminase (reversible) (No1) | L-glutamate [mitochondrion] + pyruvate [mitochondrion] + 2.0425e-06 prot_P52893 [cytoplasm] -> 2-oxoglutarate [mitochondrion] + L-alanine [mitochondrion] | several | - | ALT1 | -
r_0682No1: L-erythro-4-hydroxyglutamate:2-oxoglutarate aminotransferase (No1) | 2-oxoglutarate [mitochondrion] + erythro-4-hydroxy-L-glutamic acid [mitochondrion] + 8.6266e-07 prot_Q01802 [cytoplasm] -> 4-hydroxy-2-oxoglutarate [mitochondrion] + L-glutamate [mitochondrion] | several | - | AAT1 | -
r_0218No1: aspartate transaminase (No1) | 2-oxoglutarate [peroxisome] + L-aspartate [peroxisome] + 5.2411e-07 prot_P23542 [cytoplasm] -> L-glutamate [peroxisome] + oxaloacetate [peroxisome] | several | - | AAT2 | -
r_1065No1: tyrosine transaminase (No1) | 3-(4-hydroxyphenyl)pyruvate [peroxisome] + L-glutamate [peroxisome] + 4.1459e-07 prot_P23542 [cytoplasm] -> 2-oxoglutarate [peroxisome] + L-tyrosine [peroxisome] | several | - | AAT2 | -
r_0683No1: L-erythro-4-hydroxyglutamate:2-oxoglutarate aminotransferase (No1) | 2-oxoglutarate [peroxisome] + erythro-4-hydroxy-L-glutamic acid [peroxisome] + 8.6266e-07 prot_P23542 [cytoplasm] -> 4-hydroxy-2-oxoglutarate [peroxisome] + L-glutamate [peroxisome] | several | - | AAT2 | -
r_0218_REVNo1: aspartate transaminase (reversible) (No1) | L-glutamate [peroxisome] + oxaloacetate [peroxisome] + 4.1459e-07 prot_P23542 [cytoplasm] -> 2-oxoglutarate [peroxisome] + L-aspartate [peroxisome] | several | - | AAT2 | -
r_0672No1: L-1-pyrroline-3-hydroxy-5-carboxylate dehydrogenase (No1) | 1-pyrroline-3-hydroxy-5-carboxylic acid [mitochondrion] + 2 H2O [mitochondrion] + NAD [mitochondrion] + 1.1111e-05 prot_P07275 [cytoplasm] -> erythro-4-hydroxy-L-glutamic acid [mitochondrion] + H+ [mitochondrion] + NADH [mitochondrion] | several | - | PUT2 | -
r_0672_REVNo1: L-1-pyrroline-3-hydroxy-5-carboxylate dehydrogenase (reversible) (No1) | erythro-4-hydroxy-L-glutamic acid [mitochondrion] + H+ [mitochondrion] + NADH [mitochondrion] + 1.1111e-05 prot_P07275 [cytoplasm] -> 1-pyrroline-3-hydroxy-5-carboxylic acid [mitochondrion] + 2 H2O [mitochondrion] + NAD [mitochondrion] | several | - | PUT2 | -
r_0673_REVNo1: L-4-hydroxyglutamate semialdehyde dehydrogenase (reversible) (No1) | erythro-4-hydroxy-L-glutamic acid [mitochondrion] + 2 H+ [mitochondrion] + NADH [mitochondrion] + 1.1111e-05 prot_P07275 [cytoplasm] -> H2O [mitochondrion] + L-4-hydroxyglutamic semialdehyde [mitochondrion] + NAD [mitochondrion] | several | - | PUT2 | -
r_0673No1: L-4-hydroxyglutamate semialdehyde dehydrogenase (No1) | H2O [mitochondrion] + L-4-hydroxyglutamic semialdehyde [mitochondrion] + NAD [mitochondrion] + 1.1111e-05 prot_P07275 [cytoplasm] -> erythro-4-hydroxy-L-glutamic acid [mitochondrion] + 2 H+ [mitochondrion] + NADH [mitochondrion] | several | - | PUT2 | -